# RNA processing > RNA homeostasis > Exosome complex > associated co-factor activities > SUPERKILLER (SKI) regulation complex > RNA helicase component SKI2

Organism: Cucumis sativus
Source: MapMan bin assignment (MapMan store resource 536)

Genes assigned to this bin (1):
- csav3_1g035960

Identifier: 16.4.2.2.6.1
Parent bin: RNA processing > RNA homeostasis > Exosome complex > associated co-factor activities > SUPERKILLER (SKI) regulation complex
